Organism: Micromonas commoda
Source: MapMan bin assignment (PLAZA 5.0)

Genes assigned to this bin (1):
- MCO13G426

MapMan bin: Cell cycle organisation > cell cycle control > regulation > regulatory kinase (WEE1)
Identifier: 13.1.2.4
Parent bin: Cell cycle organisation > cell cycle control > regulation
